Threonine biosynthesis in Candidatus Schneideria nysicola

Genome GCF_019923565.1 (Gammaproteobacteria); 2 of 3 orthologous groups present.

- ThrB, Homoserine kinase (COG0083; EC 2.7.1.39): KEC37_RS00950 (WP_223139725.1, 311 aa)
- ThrC, Threonine synthase (COG0498; EC 4.2.3.1): KEC37_RS00955 (WP_223139726.1, 438 aa)
Not found in this genome: SrkA (COG2334)
